Organism: Kingella oralis ATCC 51147. Proteins placed by automatic annotation (unreviewed entries).

Sub-pathway: (S)-lactate from pyruvate
Step 1 of 1: L-lactate dehydrogenase (EC 1.1.1.27). Genes: ldh (GCWU000324_02979, C4GMP4)
  (S)-lactate + NAD(+) = pyruvate + NADH + H(+) [RHEA:23444]

Pathway: pyruvate fermentation to lactate (fermentation) in Kingella oralis ATCC 51147.
